# Phenylalanine, tyrosine and tryptophan biosynthesis - Xanthomonas cerealis
KEGG pathway xcs00400
Organism: Xanthomonas cerealis (Prokaryotes > Bacteria > other Gammaproteobacteria > Xanthomonas)
Projected from a reference pathway through KEGG orthologs, so not all of it need apply to this organism.
Only part of this genome's gene assignments is listed here.
Class: Metabolism > Amino acid metabolism

Shikimate pathway, phosphoenolpyruvate + erythrose-4P => chorismate (module M00022, complete in this genome):
Step 1: Phosphoenolpyruvate + D-Erythrose 4-phosphate => 2-Dehydro-3-deoxy-D-arabino-heptonate 7-phosphate. Reaction R01826.
Step 2: 2-Dehydro-3-deoxy-D-arabino-heptonate 7-phosphate => 3-Dehydroquinate. 2-Dehydro-3-deoxy-D-arabino-heptonate 7-phosphate <=> 3-Dehydroquinate + Orthophosphate (R03083, EC 4.2.3.4). Catalysed by 3-dehydroquinate synthase: aroB (KHA79_06160).
Step 3: 3-Dehydroquinate <=> 3-Dehydroshikimate. 3-Dehydroquinate <=> 3-Dehydroshikimate + H2O (R03084, EC 4.2.1.10). Catalysed by 3-dehydroquinate dehydratase II: aroQ (KHA79_17755).
Step 4: 3-Dehydroshikimate <=> Shikimate. Shikimate + NADP+ <=> 3-Dehydroshikimate + NADPH + H+ (R02413, EC 1.1.1.25). Catalysed by shikimate dehydrogenase: aroE (KHA79_01505).
Step 5: Shikimate => Shikimate 3-phosphate. Reaction R02412.
Step 6: Shikimate 3-phosphate <=> 5-O-(1-Carboxyvinyl)-3-phosphoshikimate. Phosphoenolpyruvate + Shikimate 3-phosphate <=> Orthophosphate + 5-O-(1-Carboxyvinyl)-3-phosphoshikimate (R03460, EC 2.5.1.19). Catalysed by 3-phosphoshikimate 1-carboxyvinyltransferase: aroA (KHA79_10915).
Step 7: 5-O-(1-Carboxyvinyl)-3-phosphoshikimate => Chorismate. 5-O-(1-Carboxyvinyl)-3-phosphoshikimate <=> Chorismate + Orthophosphate (R01714, EC 4.2.3.5). Catalysed by chorismate synthase: aroC (KHA79_12935).

Phenylalanine biosynthesis, chorismate => phenylpyruvate => phenylalanine (module M00024, complete in this genome):
Step 1: Chorismate <=> Prephenate (R01715, EC 5.4.99.5). Catalysed by chorismate mutase / prephenate dehydratase: pheA (KHA79_10920).
Step 2: Prephenate => Phenylpyruvate. Prephenate <=> Phenylpyruvate + H2O + CO2 (R01373, EC 4.2.1.51). Catalysed by chorismate mutase / prephenate dehydratase: pheA.
Step 3: Phenylpyruvate <=> L-Phenylalanine. Reaction R00694.

Further reactions:
* 1-(2-Carboxyphenylamino)-1-deoxy-D-ribulose 5-phosphate <=> Indoleglycerol phosphate. 1-(2-Carboxyphenylamino)-1-deoxy-D-ribulose 5-phosphate <=> Indoleglycerol phosphate + CO2 + H2O (R03508, EC 4.1.1.48). Catalysed by indole-3-glycerol phosphate synthase: trpC (KHA79_17975).
* Indoleglycerol phosphate <=> L-Tryptophan. L-Serine + Indoleglycerol phosphate <=> L-Tryptophan + D-Glyceraldehyde 3-phosphate + H2O (R02722, EC 4.2.1.20). Catalysed by tryptophan synthase alpha chain: trpA (KHA79_12890).
* L-Arogenate => L-Phenylalanine. L-Arogenate <=> L-Phenylalanine + H2O + CO2 (R00691, EC 4.2.1.51). Catalysed by chorismate mutase / prephenate dehydratase: pheA.
* Chorismate => 3-Hydroxybenzoate. Chorismate <=> 3-Hydroxybenzoate + Pyruvate (R10597, EC 4.1.3.45). Catalysed by chorismate lyase / 3-hydroxybenzoate synthase: KHA79_18980.
* Indoleglycerol phosphate <=> Indole. Indoleglycerol phosphate <=> Indole + D-Glyceraldehyde 3-phosphate (R02340, EC 4.2.1.20). Catalysed by tryptophan synthase alpha chain: trpA.
* Indole => L-Tryptophan. L-Serine + Indole <=> L-Tryptophan + H2O (R00674, EC 4.2.1.20). Catalysed by tryptophan synthase alpha chain: trpA.

Modules complete in this genome:
* Shikimate pathway, phosphoenolpyruvate + erythrose-4P => chorismate (M00022)
* Tryptophan biosynthesis, chorismate => tryptophan (M00023)
* Phenylalanine biosynthesis, chorismate => phenylpyruvate => phenylalanine (M00024)
* Tyrosine biosynthesis, chorismate => HPP => tyrosine (M00025)
